Pathway: Sulfoquinovose metabolism - Sulfurisphaera tokodaii
KEGG pathway sto00566
Organism: Sulfurisphaera tokodaii (Prokaryotes > Archaea > Thermoproteota > Sulfurisphaera)
Derived from the reference map by orthology, which does not show that the pathway is active here.

Reactions
- UDP-glucose => UDP-6-sulfoquinovose. UDP-glucose + Sulfite <=> UDP-6-sulfoquinovose + H2O (R05775, EC 3.13.1.1). Catalysed by UDP-sulfoquinovose synthase: STK_23530.
- (2R)-3-Sulfolactate <=> 3-Sulfopyruvate. (2R)-3-Sulfolactate + NAD+ <=> 3-Sulfopyruvate + NADH + H+ (R07136, EC 1.1.1.37). Catalysed by malate dehydrogenase: mdh (STK_18110).
- Links (2R)-3-Sulfolactate and Pyruvate. (2R)-3-Sulfolactate <=> Pyruvate + HSO3- (R07633, EC 4.4.1.24). Catalysed by (2R)-sulfolactate sulfo-lyase subunit alpha: STK_25590; (2R)-sulfolactate sulfo-lyase subunit beta: STK_25600.
